MapMan bin: RNA processing > organelle machinery > RNA modification > C-to-U RNA editing > PPR-type RNA editing factor activities > RNA editing factor (CRR28)
Species: Lupinus albus
Database: MapMan bin assignment (PLAZA 5.0)
Identifier: 16.11.3.3.4.46
Parent bin: RNA processing > organelle machinery > RNA modification > C-to-U RNA editing > PPR-type RNA editing factor activities

Genes assigned to this bin (1):
- Lalb_Chr05g0230171
